Organism: Lutibacter agarilyticus. Proteins placed by automatic annotation (unreviewed entries).

Sub-pathway: (S)-tetrahydrodipicolinate from L-aspartate
Step 1 of 4: aspartate kinase (EC 2.7.2.4). Genes: SAMN06265371_102124 (A0A238VV96), SAMN06265371_105252 (A0A238XDN8)
  L-aspartate + ATP = 4-phospho-L-aspartate + ADP [RHEA:23776]
Step 1 of 4: aspartate kinase (EC 2.7.2.4); homoserine dehydrogenase (EC 1.1.1.3). Genes: SAMN06265371_101500 (A0A238VJ15), SAMN06265371_10730 (A0A238XTK7)
  L-aspartate + ATP = 4-phospho-L-aspartate + ADP [RHEA:23776]
  L-homoserine + NAD(+) = L-aspartate 4-semialdehyde + NADH + H(+) [RHEA:15757]
  L-homoserine + NADP(+) = L-aspartate 4-semialdehyde + NADPH + H(+) [RHEA:15761]
Step 2 of 4: aspartate-semialdehyde dehydrogenase (EC 1.2.1.11). Genes: asd (SAMN06265371_102144, A0A238VVB9)
  L-aspartate 4-semialdehyde + phosphate + NADP(+) = 4-phospho-L-aspartate + NADPH + H(+) [RHEA:24284]
Step 3 of 4: 4-hydroxy-tetrahydrodipicolinate synthase (EC 4.3.3.7). Genes: dapA (SAMN06265371_103121, A0A238WDQ6)
  L-aspartate 4-semialdehyde + pyruvate = (2S,4S)-4-hydroxy-2,3,4,5-tetrahydrodipicolinate + H2O + H(+) [RHEA:34171]
Step 4 of 4: 4-hydroxy-tetrahydrodipicolinate reductase (EC 1.17.1.8). Genes: dapB (SAMN06265371_104263, A0A238X0Z7)
  (S)-2,3,4,5-tetrahydrodipicolinate + NADP(+) + H2O = (2S,4S)-4-hydroxy-2,3,4,5-tetrahydrodipicolinate + NADPH + H(+) [RHEA:35331]
  (S)-2,3,4,5-tetrahydrodipicolinate + NAD(+) + H2O = (2S,4S)-4-hydroxy-2,3,4,5-tetrahydrodipicolinate + NADH + H(+) [RHEA:35323]

Sub-pathway: DL-2,6-diaminopimelate from LL-2,6-diaminopimelate
Step 1 of 1: diaminopimelate epimerase (EC 5.1.1.7). Genes: dapF (SAMN06265371_104207, A0A238X1M2)
  (2S,6S)-2,6-diaminopimelate = meso-2,6-diaminopimelate [RHEA:15393]

Sub-pathway: L-lysine from DL-2,6-diaminopimelate
Step 1 of 1: diaminopimelate decarboxylase (EC 4.1.1.20). Genes: lysA (SAMN06265371_101499, A0A238VJ38)
  meso-2,6-diaminopimelate + H(+) = L-lysine + CO2 [RHEA:15101]

Pathway: L-lysine biosynthesis via DAP pathway (amino-acid biosynthesis) in Lutibacter agarilyticus.
